Carbohydrate-active enzymes of one genome, by CAZy family (locus or protein name [GenBank protein]).
Glycoside Hydrolases (GH) in 25 proteins; GlycosylTransferases (GT) in 46 proteins; Polysaccharide Lyases (PL) in 2 proteins; Carbohydrate Esterases (CE) in 4 proteins; Carbohydrate-Binding Modules (CBM) in 11 proteins

GH3 (2): LUW75_06355 [URM89677.1]; LUW75_16615 [URM91330.1]
GH13 (3): LUW75_05585 (TreS) [URM89549.1]; LUW75_18415 [URM91617.1]; LUW75_05580 [URM92610.1]
GH15 (2): LUW75_01115 [URM88846.1]; LUW75_20075 [URM91886.1]
GH20 (1): LUW75_07955 [URM89929.1]
GH23 (1): LUW75_13435 [URM90814.1]
GH65 (1): LUW75_03060 [URM89156.1]
GH77 (1): LUW75_16870 (MalQ) [URM91367.1]
GH84+CBM32 (1): LUW75_16865 [URM91366.1]
GH171 (1): LUW75_20320 [URM91921.1]
GH176 (1): LUW75_04230 [URM89347.1]
GH178 (1): LUW75_18035 [URM91560.1]
GH184 (2): LUW75_06860 [URM89757.1]; LUW75_10430 [URM90334.1]
GHnc (5): LUW75_02445 [URM89063.1]; LUW75_10295 [URM90312.1]; LUW75_15000 [URM92732.1]; LUW75_19935 [URM91865.1]; LUW75_19330 [URM91768.1]
GHnc+CBM50 (1): LUW75_15240 [URM91109.1]
GT1 (2): LUW75_03390 [URM89210.1]; LUW75_23675 [URM92456.1]
GT2 (9): LUW75_07880 [URM89919.1]; LUW75_10490 [URM90346.1]; LUW75_10515 [URM90351.1]; LUW75_23520 [URM92834.1]; LUW75_17085 [URM91401.1]; LUW75_23170 [URM92375.1]; LUW75_15560 [URM91161.1]; LUW75_21490 [URM92104.1]; LUW75_17145 [URM91411.1]
GT4 (13): LUW75_10520 [URM90352.1]; LUW75_03620 [URM89246.1]; LUW75_10335 [URM90317.1]; LUW75_10310 [URM90314.1]; LUW75_23130 [URM92369.1]; LUW75_17110 [URM91404.1]; LUW75_18025 [URM91558.1]; LUW75_13710 (MshA) [URM90865.1]; LUW75_20175 [URM91901.1]; LUW75_21045 [URM92029.1]; LUW75_17130 [URM91408.1]; LUW75_20070 [URM91885.1]; LUW75_18710 [URM91668.1]
GT9 (2): LUW75_23155 [URM92372.1]; LUW75_23160 [URM92373.1]
GT20 (1): LUW75_13920 [URM90899.1]
GT28 (2): LUW75_00730 [URM88785.1]; LUW75_18940 (MurG) [URM91705.1]
GT35 (1): LUW75_05575 (GlgP) [URM89548.1]
GT39 (1): LUW75_14980 [URM91076.1]
GT51 (4): LUW75_07230 [URM89818.1]; LUW75_16150 [URM91258.1]; LUW75_11100 [URM90457.1]; LUW75_12310 [URM90645.1]
GT81 (1): LUW75_13925 [URM90900.1]
GT87 (1): LUW75_17255 [URM91429.1]
GT119 (4): LUW75_17050 (RodA) [URM91395.1]; LUW75_18935 (FtsW) [URM91704.1]; LUW75_12545 [URM90686.1]; LUW75_06050 [URM89625.1]
GT121 (1): LUW75_10325 [URM90315.1]
GTnc (4): LUW75_02010 [URM88995.1]; LUW75_15635 [URM91174.1]; LUW75_23135 [URM92370.1]; LUW75_17120 (fragment) [URM91406.1]
PL6 (2): LUW75_24010 (fragment) [URM92511.1]; LUW75_24005 (fragment) [URM92510.1]
CE4 (1): LUW75_00745 [URM88788.1]
CE9 (1): LUW75_13890 (NagA) [URM90893.1]
CE14 (2): LUW75_07430 (McA) [URM89852.1]; LUW75_06910 (MshB) [URM89766.1]
CBM5+GH19 (1): LUW75_11295 [URM90490.1]
CBM12 (1): LUW75_01820 [URM88963.1]
CBM13 (1): LUW75_23555 [URM92439.1]
CBM32 (1): LUW75_03020 [URM89148.1]
CBM35 (1): LUW75_13880 [URM90892.1]
CBM48+GH13 (1): LUW75_05555 (GlgX) [URM92609.1]
CBM50 (2): LUW75_00915 [URM88815.1]; LUW75_01940 [URM88983.1]
CBMnc (1): LUW75_13285 [URM92704.1]

Name of this entry: Streptomyces sp. MRC013.